Flp/Tad pili in Elizabethkingia anophelis NUHP1

Genome GCF_000495935.2 (Bacteroidota); 1 of 12 orthologous groups present.

- TadD, Flp/Tad pilus assembly pilotin TadD, contains TPR repeats (COG5010): BD94_RS08310 (WP_024566038.1, 475 aa)
Not found in this genome: CpaA (COG4960), CpaB (COG3745), CpaC (COG4964), CpaE (COG4963), CpaF (COG4962), Flp (COG3847), RcpB (COG6008), TadB (COG4965), TadC (COG2064), TadE (COG4961), TadF (COG6007)
